Organism: Proteus columbae. Proteins placed by automatic annotation (unreviewed entries).

Member: glycine hydroxymethyltransferase (EC 2.1.2.1). Genes: glyA (F1325_12990, A0A6I7D988)
  (6R)-5,10-methylene-5,6,7,8-tetrahydrofolate + glycine + H2O = (6S)-5,6,7,8-tetrahydrofolate + L-serine [RHEA:15481]
Member: methylenetetrahydrofolate reductase (NADH) (EC 1.5.1.54); methylenetetrahydrofolate reductase [NAD(P)H] (EC 1.5.1.20). Genes: metF (F1325_18100, A0A6I7DE70)
  (6S)-5-methyl-5,6,7,8-tetrahydrofolate + NAD(+) = (6R)-5,10-methylene-5,6,7,8-tetrahydrofolate + NADH + H(+) [RHEA:19821]
Member: formate--tetrahydrofolate ligase (EC 6.3.4.3). Genes: fhs (F1325_05805, A0A6I7D933)
  (6S)-5,6,7,8-tetrahydrofolate + formate + ATP = (6R)-10-formyltetrahydrofolate + ADP + phosphate [RHEA:20221]
Member: methylenetetrahydrofolate dehydrogenase (NADP(+)) (EC 1.5.1.5); methenyltetrahydrofolate cyclohydrolase (EC 3.5.4.9). Genes: folD (F1325_14275, A0A6I7DBN6)
  (6R)-5,10-methylene-5,6,7,8-tetrahydrofolate + NADP(+) = (6R)-5,10-methenyltetrahydrofolate + NADPH [RHEA:22812]
  (6R)-5,10-methenyltetrahydrofolate + H2O = (6R)-10-formyltetrahydrofolate + H(+) [RHEA:23700]

Pathway: tetrahydrofolate interconversion (one-carbon metabolism) in Proteus columbae.
